Organism: Choanephora cucurbitarum. Proteins placed by automatic annotation (unreviewed entries).

Sub-pathway: acetoacetate from (S)-3-hydroxy-3-methylglutaryl-CoA
Step 1 of 1: hydroxymethylglutaryl-CoA lyase (EC 4.1.3.4). Genes: HMGCL (A0J61_06671, A0A1C7N9H5)
  (3S)-3-hydroxy-3-methylglutaryl-CoA = acetoacetate + acetyl-CoA [RHEA:24404]

Pathway: (S)-3-hydroxy-3-methylglutaryl-CoA degradation (metabolic intermediate metabolism) in Choanephora cucurbitarum.
